Organism: Actinomadura decatromicini. Proteins placed by automatic annotation (unreviewed entries).

Sub-pathway: (4-hydroxyphenyl)pyruvate from prephenate (NAD(+) route)
Step 1 of 1: prephenate dehydrogenase (EC 1.3.1.12). Genes: FXF68_18690 (A0A5D3FKA7)
  prephenate + NAD(+) = 3-(4-hydroxyphenyl)pyruvate + CO2 + NADH [RHEA:13869]

Pathway: L-tyrosine biosynthesis (amino-acid biosynthesis) in Actinomadura decatromicini.
